Organism: Leptospira harrisiae. Proteins placed by automatic annotation (unreviewed entries).

Member: 3-oxoacyl-[acyl-carrier-protein] reductase (EC 1.1.1.100). Genes: CH364_13590 (A0A2N0AHM7)
  a (3R)-hydroxyacyl-[ACP] + NADP(+) = a 3-oxoacyl-[ACP] + NADPH + H(+) [RHEA:17397]
Other members. Genes: acpP (CH364_13570, A0A2N0AHL4)

Pathway: fatty acid biosynthesis (lipid metabolism) in Leptospira harrisiae.
